DTDP-L-rhamnose biosynthesis in Clavibacter phaseoli

Class: Carbohydrate biosynthesis. Proteins placed by automatic annotation (unreviewed entries).

Other members. Genes: rfbD (ITJ42_03785, A0A8I0VBW1)
